Oxidative phosphorylation - Rossellomorea sp. y25
KEGG pathway ross00190
Organism: Rossellomorea sp. y25 (Prokaryotes > Bacteria > Bacilli > Rossellomorea)
Genes are placed on KEGG's reference pathway by orthology. The organism may not use every step.
Class: Metabolism > Energy metabolism

Reactions:
- Succinate + Quinone => Fumarate + Hydroquinone. Quinone + Succinate <=> Hydroquinone + Fumarate (R02164, EC 1.3.5.1). Catalysed by succinate dehydrogenase flavoprotein subunit: sdhA (V2W31_16645); succinate dehydrogenase iron-sulfur subunit: sdhB (V2W31_16640); succinate dehydrogenase cytochrome b subunit: V2W31_16650.

Other genes on the map:
- V2W31_19090: NAD(P)/FAD-dependent oxidoreductase [K03885; EC 1.6.5.9]
- V2W31_14065: ubiquinol-cytochrome c reductase iron-sulfur subunit [K03886; EC 7.1.1.8]
- V2W31_14060: cytochrome b6 [K03887; EC 7.1.1.8]
- V2W31_14055: c-type cytochrome [K03888; EC 7.1.1.8]
- cyoE (V2W31_09230): (GenBank) heme o synthase [K02257; EC 2.5.1.141]
- ctaF (V2W31_09250): (GenBank) cytochrome c oxidase subunit IVB [K02277; EC 7.1.1.9]
- V2W31_09245: cytochrome (ubi)quinol oxidase subunit III [K02276; EC 7.1.1.9]
- ctaD (V2W31_09240): (GenBank) cytochrome c oxidase subunit I [K02274; EC 7.1.1.9]
- V2W31_13840: b(o/a)3-type cytochrome-c oxidase subunit 1 [K02274; EC 7.1.1.9]
- coxB (V2W31_09235): (GenBank) cytochrome c oxidase subunit II [K02275; EC 7.1.1.9]
- V2W31_13835: cytochrome c oxidase subunit II [K02275; EC 7.1.1.9]
- V2W31_09225: heme A synthase [K02259; EC 1.17.99.9]
- qoxD (V2W31_19805): (GenBank) cytochrome aa3 quinol oxidase subunit IV [K02829; EC 7.1.1.5]
- qoxC (V2W31_19810): (GenBank) cytochrome aa3 quinol oxidase subunit III [K02828; EC 7.1.1.5]
- qoxB (V2W31_19815): (GenBank) cytochrome aa3 quinol oxidase subunit I [K02827; EC 7.1.1.5]
- qoxA (V2W31_19820): (GenBank) cytochrome aa3 quinol oxidase subunit II [K02826; EC 7.1.1.5]
- V2W31_09045: cytochrome ubiquinol oxidase subunit I [K00425; EC 7.1.1.7]
- V2W31_18515: cytochrome ubiquinol oxidase subunit I [K00425; EC 7.1.1.7]
- V2W31_09050: cytochrome d ubiquinol oxidase subunit II [K00426; EC 7.1.1.7]
- V2W31_18520: cytochrome d ubiquinol oxidase subunit II [K00426; EC 7.1.1.7]
- atpA (V2W31_22045): (GenBank) F0F1 ATP synthase subunit alpha [K02111; EC 7.1.2.2, 7.2.2.1]
- V2W31_02190: hypothetical protein [K02112; EC 7.1.2.2, 7.2.2.1]
- atpD (V2W31_22035): (GenBank) F0F1 ATP synthase subunit beta [K02112; EC 7.1.2.2, 7.2.2.1]
- V2W31_22040: F0F1 ATP synthase subunit gamma [K02115]
- V2W31_22050: F0F1 ATP synthase subunit delta [K02113]
- V2W31_22030: F0F1 ATP synthase subunit epsilon [K02114]
- atpB (V2W31_22065): (GenBank) F0F1 ATP synthase subunit A [K02108]
- V2W31_22055: F0F1 ATP synthase subunit B [K02109]
- atpE (V2W31_22060): (GenBank) F0F1 ATP synthase subunit C [K02110]
- V2W31_20450: manganese-dependent inorganic pyrophosphatase [K15986; EC 3.6.1.1]
- ppaX (V2W31_20060): (GenBank) pyrophosphatase PpaX [K06019; EC 3.6.1.1]

Modules complete in this genome:
- Cytochrome bc1 complex respiratory unit (M00151)
- Cytochrome c oxidase, prokaryotes (M00155)
- Cytochrome aa3-600 menaquinol oxidase (M00416)
- F-type ATPase, prokaryotes and chloroplasts (M00157)
